# Lysine degradation - Pseudomonas abietaniphila
KEGG pathway pabn00310
Organism: Pseudomonas abietaniphila (Prokaryotes > Bacteria > other Gammaproteobacteria > Pseudomonas)
Projected from a reference pathway through KEGG orthologs, so not all of it need apply to this organism.
Only part of this genome's gene assignments is listed here.
Class: Metabolism > Amino acid metabolism

Reactions
  Crotonoyl-CoA => (S)-3-Hydroxybutanoyl-CoA. (S)-3-Hydroxybutanoyl-CoA <=> Crotonoyl-CoA + H2O (R03026, EC 4.2.1.17). Catalysed by 3-hydroxyacyl-CoA dehydrogenase / enoyl-CoA hydratase / 3-hydroxybutyryl-CoA epimerase / enoyl-CoA isomerase: fadB (ABDX87_02270).
  (S)-3-Hydroxybutanoyl-CoA <=> Acetoacetyl-CoA. (S)-3-Hydroxybutanoyl-CoA + NAD+ <=> Acetoacetyl-CoA + NADH + H+ (R01975, EC 1.1.1.35). Catalysed by 3-hydroxyacyl-CoA dehydrogenase / enoyl-CoA hydratase / 3-hydroxybutyryl-CoA epimerase / enoyl-CoA isomerase: fadB.
  [Dihydrolipoyllysine-residue succinyltransferase] S-glutaryldihydrolipoyllysine => Glutaryl-CoA. Glutaryl-CoA + Enzyme N6-(dihydrolipoyl)lysine <=> CoA + [Dihydrolipoyllysine-residue succinyltransferase] S-glutaryldihydrolipoyllysine (R02571, EC 2.3.1.61). Catalysed by 2-oxoglutarate dehydrogenase E2 component (dihydrolipoamide succinyltransferase): odhB (ABDX87_24430).
  Enzyme N6-(dihydrolipoyl)lysine => Enzyme N6-(lipoyl)lysine. Enzyme N6-(dihydrolipoyl)lysine + NAD+ <=> Enzyme N6-(lipoyl)lysine + NADH + H+ (R07618, EC 1.8.1.4). Catalysed by dihydrolipoyl dehydrogenase: lpdA (ABDX87_14005), lpdA (ABDX87_24435).
